# Starch and sucrose metabolism - Rhodococcus antarcticus
KEGG pathway rant00500
Organism: Rhodococcus antarcticus (Prokaryotes > Bacteria > Actinomycetota > Rhodococcus)
Projected from a reference pathway through KEGG orthologs, so not all of it need apply to this organism.
Class: Metabolism > Carbohydrate metabolism

[Glycogen biosynthesis, glucose-1P => glycogen/starch (module M00854, complete in this genome)]
Step 1: D-Glucose 1-phosphate => UDP-glucose. UTP + D-Glucose 1-phosphate <=> Diphosphate + UDP-glucose (R00289, EC 2.7.7.9). Catalysed by UTP--glucose-1-phosphate uridylyltransferase: RHODO2019_13145.
Step 2: UDP-glucose => Amylose. UDP-glucose + Amylose <=> UDP + Amylose (R00292, EC 2.4.1.11). Catalysed by glycogen synthase: RHODO2019_04055.
Step 3: From the substrate of step 1: D-Glucose 1-phosphate => ADP-glucose. ATP + D-Glucose 1-phosphate <=> Diphosphate + ADP-glucose (R00948, EC 2.7.7.27). Catalysed by glucose-1-phosphate adenylyltransferase: glgC (RHODO2019_12305).
Step 4: ADP-glucose => Amylose. Reaction R02421. No gene is listed for this step.
Step 5: Amylose <=> Starch (R02110, EC 2.4.1.18). Catalysed by 1,4-alpha-glucan branching enzyme: glgB (RHODO2019_04000); 1,4-alpha-glucan branching enzyme: RHODO2019_04060.

[Trehalose biosynthesis, D-glucose-1P => trehalose (module M00565, partly present)]
Step 1: D-Glucose 1-phosphate => ADP-glucose. Reaction R00948 (glgC), as in step 3 of module M00854.
Step 2: ADP-glucose => Amylose. Reaction R02421. No gene is listed for this step.
Step 3: Amylose => Starch. Reaction R02110 (glgB, RHODO2019_04060), as in step 5 of module M00854.
Step 4: Starch => Maltodextrin. Starch + n H2O <=> (n+1) Maltodextrin (R11261, EC 3.2.1.68). Catalysed by isoamylase: glgX (RHODO2019_04025), glgX (RHODO2019_04825), glgX (RHODO2019_09685).
Step 5: Maltodextrin <=> 1-alpha-D-[(1->4)-alpha-D-Glucosyl](n-1)-alpha-D-glucopyranoside (R01824, EC 5.4.99.15). Catalysed by (1->4)-alpha-D-glucan 1-alpha-D-glucosylmutase: treY (RHODO2019_09690).
Step 6: 1-alpha-D-[(1->4)-alpha-D-Glucosyl](n-1)-alpha-D-glucopyranoside => alpha,alpha-Trehalose. 1-alpha-D-[(1->4)-alpha-D-Glucosyl](n-1)-alpha-D-glucopyranoside + H2O <=> alpha,alpha-Trehalose + Maltodextrin (R11256, EC 3.2.1.141). Catalysed by maltooligosyltrehalose trehalohydrolase: treZ (RHODO2019_09695).

[Glycogen degradation, glycogen => glucose-6P (module M00855, partly present)]
Step 1: Starch => D-Glucose 1-phosphate. Starch + Orthophosphate <=> Amylose + D-Glucose 1-phosphate (R02111, EC 2.4.1.1). Catalysed by glycogen phosphorylase: glgP (RHODO2019_04020); 4-alpha-glucanotransferase: malQ (RHODO2019_17650).
Step 2: D-Glucose 1-phosphate <=> D-Glucose 6-phosphate (R08639, EC 5.4.2.2). Catalysed by phosphoglucomutase: pgm (RHODO2019_11865).

[Further reactions]
  D-Glucose => D-Glucose 6-phosphate. ATP + D-Glucose <=> ADP + D-Glucose 6-phosphate (R00299, EC 2.7.1.2). Catalysed by glucokinase: RHODO2019_10005, RHODO2019_17360, RHODO2019_17515.
  alpha,alpha-Trehalose => D-Glucose. alpha,alpha-Trehalose + H2O <=> 2 D-Glucose (R00010, EC 3.2.1.28). Catalysed by alpha,alpha-trehalase: RHODO2019_11245.
  alpha,alpha-Trehalose => D-Glucose + beta-D-Glucose 1-phosphate. alpha,alpha-Trehalose + Orthophosphate <=> D-Glucose + beta-D-Glucose 1-phosphate (R02727, EC 2.4.1.64). Catalysed by alpha,alpha-trehalose phosphorylase: RHODO2019_06040.
  D-Glucose 6-phosphate <=> D-Fructose 6-phosphate (R00771, EC 5.3.1.9). Catalysed by glucose-6-phosphate isomerase: pgi (RHODO2019_01055).
  UDP-glucose + D-Glucose 6-phosphate => alpha,alpha'-Trehalose 6-phosphate. UDP-glucose + alpha-D-Glucose 6-phosphate <=> UDP + alpha,alpha'-Trehalose 6-phosphate (R02737, EC 2.4.1.15). Catalysed by trehalose 6-phosphate synthase: RHODO2019_14750.
  alpha,alpha'-Trehalose 6-phosphate => alpha,alpha-Trehalose. alpha,alpha'-Trehalose 6-phosphate + H2O <=> alpha,alpha-Trehalose + Orthophosphate (R02778, EC 3.1.3.12). Catalysed by trehalose 6-phosphate phosphatase: otsB (RHODO2019_08260).
  D-Glucose 1-phosphate + ADP-glucose => alpha-Maltose 1-phosphate. ADP-glucose + D-Glucose 1-phosphate <=> ADP + alpha-Maltose 1-phosphate (R11530, EC 2.4.1.342). Catalysed by alpha-maltose-1-phosphate synthase: glgA (RHODO2019_12310).
  alpha-Maltose 1-phosphate => Amylose. alpha-Maltose 1-phosphate + Amylose(n) <=> Orthophosphate + Amylose(n+2) (R09994, EC 2.4.99.16). Catalysed by starch synthase (maltosyl-transferring): RHODO2019_04015.
  Cellobiose => D-Glucose. Cellobiose + H2O <=> 2 D-Glucose (R00306, EC 3.2.1.21). Catalysed by beta-glucosidase: RHODO2019_09330.
  Cellulose => Cellodextrin. Cellulose + H2O <=> Cellulose + Cellodextrin (R11307, EC 3.2.1.4). Catalysed by endoglucanase: RHODO2019_15095.
  Cellodextrin => Cellobiose + D-Glucose. Cellodextrin + (n-2) H2O <=> (n-2) D-Glucose + Cellobiose (R02887, EC 3.2.1.21). Catalysed by beta-glucosidase: RHODO2019_09330.
  Cellodextrin <=> Cellobiose (R11308, EC 3.2.1.4). Catalysed by endoglucanase: RHODO2019_15095.
  Starch <=> Dextrin + Maltose (R02112, EC 3.2.1.1). Catalysed by maltose alpha-D-glucosyltransferase / alpha-amylase: treS (RHODO2019_04010).
  Maltose => D-Glucose. Maltose + H2O <=> 2 D-Glucose (R00028, EC 3.2.1.20). Catalysed by alpha-glucosidase: RHODO2019_11560.
  Maltose <=> alpha,alpha-Trehalose (R01557, EC 5.4.99.16). Catalysed by maltose alpha-D-glucosyltransferase / alpha-amylase: treS.
  Maltose => D-Glucose + Amylose. Amylose + n D-Glucose <=> n Maltose (R05196, EC 2.4.1.25). Catalysed by 4-alpha-glucanotransferase: malQ.
  Maltose => alpha-Maltose 1-phosphate. ATP + Maltose <=> ADP + alpha-Maltose 1-phosphate (R09945, EC 2.7.1.175). Catalysed by maltokinase: RHODO2019_04005.
  Dextrin => D-Glucose. Dextrin + H2O <=> D-Glucose + Dextrin (R01791, EC 3.2.1.10). Catalysed by oligo-1,6-glucosidase: RHODO2019_12765.
  Maltodextrin => Maltose. Maltodextrin + H2O <=> Maltose (R11262, EC 3.2.1.1). Catalysed by maltose alpha-D-glucosyltransferase / alpha-amylase: treS.
  Sucrose => D-Glucose + D-Fructose. Sucrose + H2O <=> D-Fructose + D-Glucose (R00801, EC 3.2.1.10, 3.2.1.20). Catalysed by oligo-1,6-glucosidase: RHODO2019_12765; alpha-glucosidase: RHODO2019_11560.
  D-Fructose => D-Fructose 6-phosphate. ATP + D-Fructose <=> ADP + D-Fructose 6-phosphate (R00760, EC 2.7.1.4). Catalysed by fructokinase: RHODO2019_13915.
  Isomaltose => D-Glucose. Isomaltose + H2O <=> alpha-D-Glucose + D-Glucose (R01718, EC 3.2.1.10). Catalysed by oligo-1,6-glucosidase: RHODO2019_12765.
  beta-D-Glucoside => D-Glucose. beta-D-Glucoside + H2O <=> D-Glucose + ROH (R03527, EC 3.2.1.21). Catalysed by beta-glucosidase: RHODO2019_09330.

[Modules complete in this genome]
  Glycogen biosynthesis, glucose-1P => glycogen/starch (M00854)
